Organism: Mus musculus (translated from human by orthology)

Regulation collected from pathway and interaction resources:
1. Binding partners, no direction known: Cstf2 [HPRD, SPIKE; PMID 16169070, 16713569]; Eci2 [HINT, IntAct; PMID 27499296, 33961781]; Eci3 [HINT, IntAct; PMID 27499296, 33961781]; Eef1g [HPRD, Lit-BM-17, SPIKE; PMID 16169070, 15383276, 16713569]; Htt [Lit-BM-17, SPIKE; PMID 15383276, 16713569]; Pafah1b3 [HPRD, SPIKE; PMID 16169070]; Serpinb9 [HPRD, SPIKE; PMID 16169070]; Serpinb9b [HPRD, SPIKE; PMID 16169070]; Serpinb9d [HPRD, SPIKE; PMID 16169070]; Timp1 [HPRD, SPIKE; PMID 16169070]

Target: Ech1
Identifier: O35459
Protein name: Delta(3,5)-Delta(2,4)-dienoyl-CoA isomerase, mitochondrial